Taurine biosynthesis in Oncorhynchus mykiss

Class: Organosulfur biosynthesis. Proteins placed by automatic annotation (unreviewed entries).

Sub-pathway: hypotaurine from L-cysteine
Step 1 of 2: cysteine dioxygenase (EC 1.13.11.20). Genes: LOC110525260 (A0A060W4I2), LOC110535689 (A0A060WLF2), A0A140C531
  L-cysteine + O2 = 3-sulfino-L-alanine + H(+) [RHEA:20441]
